Protein processing in endoplasmic reticulum - Populus euphratica (Euphrates poplar)
KEGG pathway peu04141
Organism: Populus euphratica (Euphrates poplar) (Eukaryotes > Plants > Eudicots > Willow family)
Projected from a reference pathway through KEGG orthologs, so not all of it need apply to this organism.
Class: Genetic Information Processing > Folding, sorting and degradation

The endoplasmic reticulum (ER) is a subcellular organelle where proteins are folded with the help of lumenal chaperones. Newly synthesized peptides enter the ER via the sec61 pore and are glycosylated. Correctly folded proteins are packaged into transport vesicles that shuttle them to the Golgi complex. Misfolded proteins are retained within the ER lumen in complex with molecular chaperones. Proteins that are terminally misfolded bind to BiP and are directed toward degradation through the proteasome in a process called ER-associated degradation (ERAD). Accumulation of misfolded proteins in the ER causes ER stress and activates a signaling pathway called the unfolded protein response (UPR). In certain severe situations, however, the protective mechanisms activated by the UPR are not sufficient to restore normal ER function and cells die by apoptosis.

Interactions and regulation (reference wiring, genes placed by orthology):
* 105128617 [SEC13] group (105128617 [SEC13], 105123704 [SEC13], 105126361 [SEC31], 105113693 [SEC31]) binds 105140981 [SEC23] group (105140981 [SEC23], 105115526 [SEC23], 105129986 [SEC23], 105125818 [SEC23], 105140527 [SEC23], 105129494 [SEC23], 105127487 [SEC24], 105110440 [SEC24], 105111896 [SEC24], 105123684 [SEC24], 105131271 [SEC24]) and 105118037 [SAR1] group (105118037 [SAR1], 105114947 [SAR1], 105125147 [SAR1], 105134295 [SAR1], 105134296 [SAR1], 105122744 [SAR1], 105118033 [SAR1]).
* PHF1 group (PHF1, 105130671 [PREB], 105135461 [PREB], 105124953 [PREB]) activates 105118037 [SAR1] group.
* 105133802 [ERO1L]/105130124 [ERO1L] activates PDIL1-4 group (PDIL1-4, 105127786 [PDIA1], 105111483 [PDIA1], 105114827 [PDIA1], 105130780 [PDIA1], 105107242 [PDIA1], 105108057 [PDIA1], 105110617 [PDIA1], 105137464 [PDIA6], 105137956 [PDIA6], 105110210 [PDIA6], 105120029 [PDIA6]).
* 105115831 [BCAP31] group (105115831 [BCAP31], 105141434 [BCAP31], 105125752 [BCAP31], 105113519 [BCAP31], 105117241 [BCAP31], 105141658 [BCAP31]) binds the complex of 105134521 [SSR1] group (105134521 [SSR1], 105141265 [SSR1], 105114759 [SSR2], 105140598 [SSR2]) + 105109673 [SEC61A] group (105109673 [SEC61A], 105121260 [SEC61A], 105129290 [SEC61A], 105129291 [SEC61A], 105139354 [SEC61A], 105114984 [SEC61A], 105139592 [SEC61B], 105120773 [SEC61B], 105131857 [SEC61B]).
* PUX2 group (PUX2, 105140483 [UBXN1_4], 105126995 [UBXN1_4], 105126990 [UBXN1_4], 105112804 [UBXN1_4], 105134345 [UBXN1_4], 105137761 [UBXN1_4], 105117692 [NSFL1C], 105141466 [NSFL1C], 105109525 [NSFL1C], 105112039 [NSFL1C], 105141637 [NSFL1C]) binds 105140863 [VCP] group (105140863 [VCP], 105115307 [VCP], 105136728 [VCP], 105121696 [VCP]).
* 105132059 [NPLOC4]/105116677 [NPLOC4] binds 105140863 [VCP] group and 105133140 [UFD1] group (105133140 [UFD1], 105134485 [UFD1], 105134486 [UFD1], 105111592 [UFD1], 105141648 [UFD1]).

Genes:
* 105109673: protein transport protein Sec61 subunit alpha-like [K10956]
* 105121260: preprotein translocase subunit SCY1, chloroplastic-like isoform X1 [K10956]
* 105129290: LOW QUALITY PROTEIN: protein transport protein Sec61 subunit alpha-like [K10956]
* 105129291: protein transport protein Sec61 subunit alpha-like [K10956]
* 105139354: protein transport protein Sec61 subunit alpha-like [K10956]
* 105114984: preprotein translocase subunit SCY1, chloroplastic-like isoform X1 [K10956]
* 105139592: protein transport protein Sec61 subunit beta [K09481]
* 105120773: protein transport protein Sec61 subunit beta-like [K09481]
* 105131857: protein transport protein Sec61 subunit beta-like [K09481]
* 105126386: uncharacterized protein LOC105126386 [K12275]
* 105140333: translocation protein sec62-like isoform X1 [K12275]
* 105133192: dnaJ protein ERDJ2A-like [K09540]
* 105140775: dnaJ protein ERDJ2A [K09540]
* 105132821: dolichyl-diphosphooligosaccharide--protein glycosyltransferase subunit 1A-like [K12666]
* 105137106: dolichyl-diphosphooligosaccharide--protein glycosyltransferase subunit 1B-like [K12666]
* 105130764: dolichyl-diphosphooligosaccharide--protein glycosyltransferase subunit 1B-like [K12666]
* 105137211: dolichyl-diphosphooligosaccharide--protein glycosyltransferase subunit 1A-like [K12666]
* 105128734: dolichyl-diphosphooligosaccharide--protein glycosyltransferase subunit 2-like isoform X1 [K12667]
* 105110640: dolichyl-diphosphooligosaccharide--protein glycosyltransferase subunit 2-like [K12667]
* 105121516: dolichyl-diphosphooligosaccharide--protein glycosyltransferase subunit DAD1 [K12668]
* DAD2 (105128237): dolichyl-diphosphooligosaccharide--protein glycosyltransferase subunit DAD1 [K12668]
* 105126527: dolichyl-diphosphooligosaccharide--protein glycosyltransferase 48 kDa subunit-like [K12670]
* 105107646: dolichyl-diphosphooligosaccharide--protein glycosyltransferase 48 kDa subunit-like [K12670]
* STT3A (105142414): dolichyl-diphosphooligosaccharide--protein glycosyltransferase subunit STT3A isoform X1 [K07151; EC 2.4.99.18]
* 105142016: dolichyl-diphosphooligosaccharide--protein glycosyltransferase subunit STT3B-like [K07151; EC 2.4.99.18]
* 105110361: dolichyl-diphosphooligosaccharide--protein glycosyltransferase subunit STT3B [K07151; EC 2.4.99.18]
* 105108191: probable dolichyl-diphosphooligosaccharide--protein glycosyltransferase subunit 3B [K19478]
* 105120958: oligosaccharyltransferase complex subunit ostc-like [K26501]
* 105122574: putative oligosaccharyltransferase complex subunit CG9662 [K26501]
* 105117125: putative oligosaccharyltransferase complex subunit CG9662 [K26501]
* 105116890: transmembrane protein 258-like [K26502]
* 105110121: transmembrane protein 258 [K26502]
* 105128339: transmembrane protein 258-like [K26502]
* 105137467: mannosyl-oligosaccharide glucosidase GCS1-like [K01228; EC 3.2.1.106]
* 105113899: heat shock 70 kDa protein 17-like [K09486]
* 105110951: heat shock 70 kDa protein 17-like [K09486]
* 105127290: luminal-binding protein 5 [K09490; EC 5.6.1.10]
* 105124228: luminal-binding protein 5-like [K09490; EC 5.6.1.10]
* 105125075: luminal-binding protein 4-like [K09490; EC 5.6.1.10]
* 105137446: dnaJ protein ERDJ3B-like [K09517]
* 105137960: dnaJ protein ERDJ3B [K09517]
* P58IPK (105117346): dnaJ protein P58IPK homolog isoform X1 [K09523]
* HSP89.1 (105142827): heat shock protein 83 isoform X1 [K09487]
* 105114433: heat shock protein 90-1-like [K09487]
* 105123301: heat shock protein 83-like [K09487]
* SHD (105140082): endoplasmin homolog [K09487]
* 105130349: LOW QUALITY PROTEIN: probable glucan 1,3-alpha-glucosidase [K05546; EC 3.2.1.207]
* 105124522: probable glucan 1,3-alpha-glucosidase [K05546; EC 3.2.1.207]
* 105142290: glucosidase 2 subunit beta-like [K08288]
* 105126071: glucosidase 2 subunit beta-like isoform X1 [K08288]
* 105132499: glucosidase 2 subunit beta-like isoform X1 [K08288]
* 105136600: calnexin homolog [K08054]
* 105110246: calnexin homolog [K08054]
* 105134424: calreticulin-3-like [K08057]
* 105116058: calreticulin-3-like [K08057]
* 105113086: calreticulin-3-like [K08057]
* 105125151: calreticulin isoform X1 [K08057]
* 105134292: calreticulin-like [K08057]
* 105113578: calreticulin-3-like [K08057]
* 105141164: mannosyl-oligosaccharide 1,2-alpha-mannosidase MNS1 [K01230; EC 3.2.1.113]
* 105131659: mannosyl-oligosaccharide 1,2-alpha-mannosidase MNS1-like [K01230; EC 3.2.1.113]
* 105120946: mannosyl-oligosaccharide 1,2-alpha-mannosidase MNS1-like [K01230; EC 3.2.1.113]
* MNS3 (105118639): mannosyl-oligosaccharide 1,2-alpha-mannosidase MNS3 [K23741; EC 3.2.1.209]
* 105130671: SEC12-like protein 1 [K14003]
* PHF1 (105125514): SEC12-like protein 1 isoform X1 [K14003]
* 105135461: LOW QUALITY PROTEIN: SEC12-like protein 2 [K14003]
* 105124953: SEC12-like protein 2 isoform X1 [K14003]
* 105118037: GTP-binding protein SAR1A [K07953; EC 3.6.5.-]
* 105114947: GTP-binding protein SAR1A-like [K07953; EC 3.6.5.-]
* 105125147: GTP-binding protein SAR1A-like isoform X1 [K07953; EC 3.6.5.-]
* 105134295: GTP-binding protein SAR1A-like [K07953; EC 3.6.5.-]
* 105134296: GTP-binding protein SAR1A-like [K07953; EC 3.6.5.-]
* 105122744: GTP-binding protein SAR1A [K07953; EC 3.6.5.-]
* 105118033: GTP-binding protein SAR1A-like [K07953; EC 3.6.5.-]
* 105128617: protein transport protein SEC13 homolog B [K14004]
* 105123704: protein transport protein SEC13 homolog B-like [K14004]
* 105126361: protein transport protein SEC31 homolog B [K14005]
* 105113693: protein transport protein SEC31 homolog B-like [K14005]
* 105140981: protein transport protein SEC23-like [K14006]
* 105115526: protein transport protein SEC23-like [K14006]
* 105129986: protein transport protein sec23-1 [K14006]
* 105125818: protein transport protein SEC23-like isoform X1 [K14006]
* 105140527: protein transport protein SEC23-like [K14006]
* 105129494: protein transport protein sec23-1-like [K14006]
* 105127487: protein transport protein Sec24-like At3g07100 [K14007]
* 105110440: protein transport protein Sec24-like At4g32640 [K14007]
* 105111896: protein transport protein Sec24-like At4g32640 [K14007]
* 105123684: protein transport protein Sec24-like At3g07100 [K14007]
* 105131271: protein transport protein Sec24-like At4g32640 isoform X1 [K14007]
* EBS1 (105112515): UDP-glucose:glycoprotein glucosyltransferase isoform X1 [K11718; EC 2.4.1.-]
* 105128594: probable alpha-mannosidase I MNS5 [K10084]
* 105127789: probable alpha-mannosidase I MNS4 [K10085]
* 105129498: probable alpha-mannosidase I MNS4 [K10085]
* 105127786: protein disulfide-isomerase [K09580; EC 5.3.4.1]
* PDIL1-4 (105139578): protein disulfide isomerase-like 1-4 [K09580; EC 5.3.4.1]
* 105111483: protein disulfide-isomerase 5-2-like [K09580; EC 5.3.4.1]
* 105114827: protein disulfide isomerase-like 1-6 [K09580; EC 5.3.4.1]
* 105130780: protein disulfide isomerase-like 1-3 [K09580; EC 5.3.4.1]
* 105107242: LOW QUALITY PROTEIN: protein disulfide-isomerase-like [K09580; EC 5.3.4.1]
* 105108057: protein disulfide isomerase-like 1-6 [K09580; EC 5.3.4.1]
* 105110617: protein disulfide-isomerase 5-2-like [K09580; EC 5.3.4.1]
* 105137464: probable protein disulfide-isomerase A6 [K09584; EC 5.3.4.1]
* 105137956: probable protein disulfide-isomerase A6 [K09584; EC 5.3.4.1]
* 105110210: protein disulfide isomerase-like 2-3 [K09584; EC 5.3.4.1]
* 105120029: protein disulfide isomerase-like 2-3 [K09584; EC 5.3.4.1]
* 105133802: endoplasmic reticulum oxidoreductin-1-like [K10950; EC 1.8.4.-]
* 105130124: endoplasmic reticulum oxidoreductin-1-like [K10950; EC 1.8.4.-]
* 105122682: protein OS-9 homolog [K10088]
* 105117523: protein OS-9 homolog isoform X1 [K10088]
* 105121101: protein OS-9 homolog isoform X1 [K10088]
* 105134521: translocon-associated protein subunit alpha [K13249]
* 105141265: translocon-associated protein subunit alpha isoform X1 [K13249]
* 105114759: translocon-associated protein subunit beta [K13250]
* 105140598: uncharacterized protein LOC105140598 [K13250]
* 105115831: uncharacterized protein LOC105115831 [K14009]
* 105141434: B-cell receptor-associated protein 31-like [K14009]
* 105125752: uncharacterized protein LOC105125752 [K14009]
* 105113519: uncharacterized protein LOC105113519 [K14009]
* 105117241: uncharacterized protein LOC105117241 [K14009]
* 105141658: B-cell receptor-associated protein 31-like [K14009]
* DER1 (105112999): derlin-1 [K13989]
* 105142198: derlin-2.2-like [K13989]
* 105128471: derlin-1-like [K13989]
* 105134826: derlin-2.2 [K13989]
* 105140483: UBX domain-containing protein 1 [K24348]
* 105126995: uncharacterized protein LOC105126995 isoform X1 [K24348]
* 105126990: uncharacterized protein LOC105126990 isoform X1 [K24348]
* 105112804: UPF0430 protein CG31712-like isoform X1 [K24348]
* 105134345: UBX domain-containing protein 4-like isoform X1 [K24348]
* 105137761: UPF0430 protein CG31712-like isoform X1 [K24348]
* PUX2 (105125301): uncharacterized protein LOC105125301 [K14011]
* 105117692: UBA and UBX domain-containing protein At4g15410-like [K14012]
* 105141466: UBA and UBX domain-containing protein At4g15410-like [K14012]
* 105109525: UBA and UBX domain-containing protein At4g15410-like [K14012]
* 105112039: UBA and UBX domain-containing protein At4g15410-like [K14012]
* 105141637: UBA and UBX domain-containing protein At4g15410 [K14012]
* 105140863: cell division cycle protein 48 homolog isoform X1 [K13525]
* 105115307: cell division cycle protein 48 homolog [K13525]
* 105136728: cell division cycle protein 48 homolog isoform X1 [K13525]
* 105121696: cell division cycle protein 48 homolog isoform X1 [K13525]
* 105132059: NPL4-like protein 1 isoform X1 [K14015]
* 105116677: NPL4-like protein 1 [K14015]
* 105133140: ubiquitin fusion degradation protein 1 homolog [K14016]
* 105134485: ubiquitin fusion degradation protein 1 homolog isoform X1 [K14016]
* 105134486: ubiquitin fusion degradation protein 1 homolog isoform X1 [K14016]
* 105111592: ubiquitin fusion degradation protein 1 homolog [K14016]
* 105141648: ubiquitin fusion degradation protein 1 homolog isoform X1 [K14016]
* 105119918: heat shock cognate 70 kDa protein 2 [K03283]
* 105128435: heat shock cognate 70 kDa protein 2-like [K03283]
* 105132660: heat shock 70 kDa protein-like [K03283]
* 105132661: heat shock 70 kDa protein isoform X1 [K03283]
* 105127530: probable mediator of RNA polymerase II transcription subunit 37c isoform X1 [K03283]
* 105127536: heat shock cognate 70 kDa protein 2-like [K03283]
* 105127537: heat shock cognate 70 kDa protein 2-like [K03283]
* 105127809: heat shock cognate 70 kDa protein 2-like [K03283]
* 105127890: probable mediator of RNA polymerase II transcription subunit 37c [K03283]
* 105127898: heat shock cognate 70 kDa protein-like [K03283]
* 105119725: stromal 70 kDa heat shock-related protein, chloroplastic [K03283]
* 105122905: heat shock 70 kDa protein-like [K03283]
* 105142120: stromal 70 kDa heat shock-related protein, chloroplastic-like [K03283]
* 105120757: dnaJ protein homolog 2-like isoform X1 [K09503]
* 105114122: dnaJ protein homolog isoform X1 [K09503]
* 105125417: dnaJ protein homolog [K09503]
* 105131557: dnaJ protein homolog [K09503]
* 105117036: chaperone protein dnaJ 49 [K09518]
* 105110529: chaperone protein dnaJ 49-like isoform X1 [K09518]
* 105119094: chaperone protein dnaJ 49-like [K09518]
* 105136241: heat shock protein 90-2 [K04079]
* 105111941: heat shock cognate protein 80-like [K04079]
* 105133181: heat shock protein 83-like isoform X1 [K04079]
* 105140757: heat shock protein 83 [K04079]
* 105129747: heat shock protein 81-1-like [K04079]
* 105136463: heat shock protein 81-1 [K04079]
* 105112922: hsp70 nucleotide exchange factor fes1-like [K09562]
* 105110837: hsp70 nucleotide exchange factor FES1 [K09562]
* FES1C (105122432): uncharacterized protein LOC105122432 isoform X1 [K09562]
* 105135150: 18.1 kDa class I heat shock protein-like [K13993]
* 105140307: 17.3 kDa class I heat shock protein-like [K13993]
* 105122566: 18.5 kDa class I heat shock protein-like [K13993]
* 105131017: 18.1 kDa class I heat shock protein-like [K13993]
* 105131018: 18.1 kDa class I heat shock protein-like [K13993]
* 105107881: 17.4 kDa class I heat shock protein-like [K13993]
* 105117448: 22.0 kDa class IV heat shock protein-like [K13993]
* 105115603: heat shock 22 kDa protein, mitochondrial-like isoform X1 [K13993]
* 105118133: 18.1 kDa class I heat shock protein-like [K13993]
* 105131104: 17.3 kDa class I heat shock protein-like [K13993]
* 105137833: heat shock 22 kDa protein, mitochondrial-like [K13993]
* 105139713: 18.1 kDa class I heat shock protein-like [K13993]
* 105139720: 18.1 kDa class I heat shock protein-like [K13993]
* 105142191: LOW QUALITY PROTEIN: 15.4 kDa class V heat shock protein [K13993]
* 105121996: class I heat shock protein-like [K13993]
* 105133648: 18.1 kDa class I heat shock protein-like [K13993]
* 105136918: heat shock 22 kDa protein, mitochondrial-like [K13993]
* HSP21 (105139083): small heat shock protein, chloroplastic [K13993]
* 105130860: small heat shock protein, chloroplastic-like [K13993]
* 105133999: 17.4 kDa class III heat shock protein-like [K13993]
* 105110605: 17.5 kDa class I heat shock protein-like [K13993]
* 105111686: 17.5 kDa class I heat shock protein-like [K13993]
* 105111695: 18.1 kDa class I heat shock protein-like [K13993]
* 105111713: 18.1 kDa class I heat shock protein-like [K13993]
* 105111742: 18.1 kDa class I heat shock protein-like [K13993]
* 105142597: 17.4 kDa class III heat shock protein-like [K13993]
* 105108802: 15.7 kDa heat shock protein, peroxisomal [K13993]
* 105115686: class I heat shock protein-like [K13993]
* 105116491: 26.5 kDa heat shock protein, mitochondrial [K13993]
* 105117571: 22.0 kDa class IV heat shock protein-like [K13993]
* 105132291: heat shock 22 kDa protein, mitochondrial-like isoform X1 [K13993]
* 105138039: small heat shock protein, chloroplastic-like [K13993]
* 105108857: 17.3 kDa class I heat shock protein-like [K13993]
* 105122151: 17.9 kDa class II heat shock protein-like [K13993]
* 105117611: 18.1 kDa class I heat shock protein-like [K13993]
* 105130128: ubiquitin thioesterase OTU1 [K13719; EC 3.1.2.-]
* 105107161: phospholipase A-2-activating protein-like [K14018]
* 105134746: phospholipase A-2-activating protein-like [K14018]
* 105122882: ubiquitin receptor RAD23b-like [K10839]
* 105123946: ubiquitin receptor RAD23d-like isoform X1 [K10839]
* 105123368: ubiquitin receptor RAD23d isoform X1 [K10839]
* 105113496: ubiquitin receptor RAD23d-like [K10839]
* 105132681: ubiquitin receptor RAD23b-like [K10839]
* 105132986: ubiquitin receptor RAD23d-like isoform X1 [K10839]
* 105108323: ubiquitin domain-containing protein DSK2b-like [K04523]
* 105124025: ubiquitin domain-containing protein DSK2a-like [K04523]
* 105136966: ubiquitin domain-containing protein DSK2b-like [K04523]
* 105110806: peptide-N(4)-(N-acetyl-beta- glucosaminyl)asparagine amidase-like [K01456; EC 3.5.1.52]
* 105110807: peptide-N(4)-(N-acetyl-beta- glucosaminyl)asparagine amidase-like [K01456; EC 3.5.1.52]
* 105110809: peptide-N(4)-(N-acetyl-beta- glucosaminyl)asparagine amidase-like isoform X1 [K01456; EC 3.5.1.52]
* 105110816: peptide-N(4)-(N-acetyl-beta- glucosaminyl)asparagine amidase-like [K01456; EC 3.5.1.52]
* 105114325: ataxin-3 homolog [K11863; EC 3.4.22.-]
* 105133496: probable ubiquitin conjugation factor E4 [K10597; EC 2.3.2.27]
* 105115461: probable ubiquitin conjugation factor E4 [K10597; EC 2.3.2.27]
* 105109290: eukaryotic translation initiation factor 2 subunit alpha-like [K03237]
* 105133545: eukaryotic translation initiation factor 2 subunit alpha-like [K03237]
* S1P (105138931): membrane-bound transcription factor site-1 protease isoform X1 [K08653; EC 3.4.21.112]
* 105124115: membrane-bound transcription factor site-2 protease-like isoform X1 [K07765; EC 3.4.24.85]
* 105123146: membrane-bound transcription factor site-2 protease-like isoform X1 [K07765; EC 3.4.24.85]
* 105132958: LOW QUALITY PROTEIN: serine/threonine-protein kinase/endoribonuclease IRE1a-like [K08852; EC 2.7.11.1, 3.1.26.-]
* 105137220: serine/threonine-protein kinase/endoribonuclease IRE1b isoform X1 [K08852; EC 2.7.11.1, 3.1.26.-]
* 105115838: serine/threonine-protein kinase/endoribonuclease IRE1a [K08852; EC 2.7.11.1, 3.1.26.-]
* 105107784: probable E3 ubiquitin ligase SUD1 isoform X1 [K10661; EC 2.3.2.27]
* 105108264: probable E3 ubiquitin ligase SUD1 isoform X1 [K10661; EC 2.3.2.27]
* 105115182: ubiquitin-conjugating enzyme E2 32-like [K10578; EC 2.3.2.23]
* 105122611: ubiquitin-conjugating enzyme E2 32-like [K10578; EC 2.3.2.23]
* 105130835: ubiquitin-conjugating enzyme E2 34-like isoform X1 [K04554; EC 2.3.2.23]
* 105142617: ubiquitin-conjugating enzyme E2 34-like [K04554; EC 2.3.2.23]
* 105127730: ubiquitin-conjugating enzyme E2 14 [K10575; EC 2.3.2.23]
* 105127526: ubiquitin-conjugating enzyme E2 7 [K10575; EC 2.3.2.23]
* 105127527: ubiquitin-conjugating enzyme E2 7-like [K10575; EC 2.3.2.23]
* 105127646: ubiquitin-conjugating enzyme E2 7-like [K10575; EC 2.3.2.23]
* 105116440: ERAD-associated E3 ubiquitin-protein ligase HRD1B isoform X1 [K10601; EC 2.3.2.27]
* 105109785: E3 ubiquitin-protein ligase RMA1H1-like [K10666; EC 2.3.2.27]
* 105111580: uncharacterized ATP-dependent helicase IRC20 [K10666; EC 2.3.2.27]
* 105136018: uncharacterized protein LOC105136018 [K10666; EC 2.3.2.27]
* 105129199: E3 ubiquitin-protein ligase RMA3-like [K10666; EC 2.3.2.27]
* 105118545: E3 ubiquitin-protein ligase RMA1H1-like [K10666; EC 2.3.2.27]
* 105138856: E3 ubiquitin-protein ligase RMA1H1-like [K10666; EC 2.3.2.27]
* 105134562: E3 ubiquitin-protein ligase RMA1H1 [K10666; EC 2.3.2.27]
* 105138149: E3 ubiquitin-protein ligase RMA3 [K10666; EC 2.3.2.27]
* 105120683: E3 ubiquitin-protein ligase RNF185-like [K10666; EC 2.3.2.27]
* 105126520: E3 ubiquitin-protein ligase RNF185-like [K10666; EC 2.3.2.27]
* 105130468: E3 ubiquitin-protein ligase RNF185 [K10666; EC 2.3.2.27]
* 105135802: ERAD-associated E3 ubiquitin-protein ligase component HRD3A-like [K14026]
* 105133348: ERAD-associated E3 ubiquitin-protein ligase component HRD3A-like [K14026]
* 105115605: E3 ubiquitin protein ligase RIN2-like isoform X1 [K10636; EC 2.3.2.36]
* 105121399: E3 ubiquitin protein ligase RIN2 [K10636; EC 2.3.2.36]
* 105132289: E3 ubiquitin protein ligase RIN2-like isoform X1 [K10636; EC 2.3.2.36]
* CHIP (105125716): E3 ubiquitin-protein ligase CHIP [K09561; EC 2.3.2.27]
* 105136282: ubiquitin-conjugating enzyme E2-17 kDa [K06689; EC 2.3.2.23]
* 105108879: ubiquitin-conjugating enzyme E2 28 isoform X1 [K06689; EC 2.3.2.23]
* 105121843: ubiquitin-conjugating enzyme E2 28-like isoform X1 [K06689; EC 2.3.2.23]
* 105124297: ubiquitin-conjugating enzyme E2-17 kDa-like [K06689; EC 2.3.2.23]
* 105125350: ubiquitin-conjugating enzyme E2 11-like [K06689; EC 2.3.2.23]
* 105107954: ubiquitin-conjugating enzyme E2-17 kDa-like isoform X1 [K06689; EC 2.3.2.23]
* 105109043: ubiquitin-conjugating enzyme E2 10 [K06689; EC 2.3.2.23]
* 105109047: ubiquitin-conjugating enzyme E2 10 [K06689; EC 2.3.2.23]
* 105118699: ubiquitin-conjugating enzyme E2 30-like [K06689; EC 2.3.2.23]
* 105141221: ubiquitin-conjugating enzyme E2 10-like [K06689; EC 2.3.2.23]
* 105113458: ubiquitin-conjugating enzyme E2 10 [K06689; EC 2.3.2.23]
* 105127366: ubiquitin-conjugating enzyme E2-17 kDa-like [K06689; EC 2.3.2.23]
* 105137651: ubiquitin-conjugating enzyme E2-17 kDa [K06689; EC 2.3.2.23]
* 105137746: ubiquitin-conjugating enzyme E2 D2-like [K06689; EC 2.3.2.23]
* 105133432: RING-box protein 1a-like [K03868; EC 2.3.2.32]
* 105133967: RING-box protein 1a [K03868; EC 2.3.2.32]
* 105116047: cullin-1 [K03347]
* 105132230: cullin-1-like [K03347]
* 105139672: cullin-1-like isoform X1 [K03347]
* 105128932: cullin-1-like [K03347]
* 105142054: SKP1-like protein 1B [K03094]
* 105123970: SKP1-like protein 14 [K03094]
* 105140780: SKP1-like protein 1B [K03094]
* 105136756: SKP1-like protein 1A [K03094]
* 105132932: SKP1-like protein 1B [K03094]
* 105138686: SKP1-like protein 1B [K03094]
* 105141209: SKP1-like protein 1A [K03094]
* 105109897: SKP1-like protein 1B [K03094]
* 105121471: SKP1-like protein 1A [K03094]
